One subsystem of EMBL GEMs Stenotrophomonas acidaminiphila ZAC14D2 NAIMI4 2, a genome-scale metabolic model of Stenotrophomonas acidaminiphila ZAC14D2 NAIMI4 2: 14 reactions and 14 genes.
The model file names no subsystems; reactions are grouped by the subsystem or pathway that their identifiers have in BiGG, VMH, KEGG or MetaCyc, so a group may be only a fragment of its pathway.

reaction | equation | compartment | EC | gene rule | PMID
Alkaline phosphatase  Dihydroneopterin | 2-Amino-4-hydroxy-6-(erythro-1,2,3-trihydroxypropyl)dihydropteridine triphosphate + 3 H2O -> Dihydroneopterin + 2 H+ + 3 Phosphate | cytosol | 3.1.3.1 | WP_054668721.1 | -
Glycolaldehyde dehydrogenase | Glycolaldehyde + H2O + NAD+ -> Glycolate + 2 H+ + NADH | cytosol | 1.2.1.21 | - | -
2-amino-4-hydroxy-6-hydroxymethyldihydropteridine diphosphokinase | ATP + 2 Amino 4 hydroxy 6 hydroxymethyl 7 8 dihydropteridine -> AMP + H+ + 2 Amino 4 hydroxy 6 hydroxymethyl 7 8 dihydropteridine diphosphate | cytosol | - | WP_054666424.1 | -
Dihydropteroate synthase | 4-Aminobenzoate + 2 Amino 4 hydroxy 6 hydroxymethyl 7 8 dihydropteridine diphosphate -> Dihydropteroate + Diphosphate | cytosol | 2.5.1.15 | WP_054664783.1 or WP_054666424.1 | -
Dihydrofolate reductase | 7,8-Dihydrofolate + NADP+ <-> NADPH + Folate | cytosol | - | WP_054667553.1 | -
Folate reductase | NADPH + Folate -> 7,8-Dihydrofolate + NADP+ | cytosol | 1.5.1.3 | WP_054667553.1 | -
Aminomethyltransferase | 5-Formyltetrahydrofolate + H+ -> H2O + 5,10-Methenyltetrahydrofolate | cytosol | 2.1.2.10 | F0P95_RS16645 | -
Methenyltetrahydrofolate cyclohydrolase | H2O + 5,10-Methenyltetrahydrofolate <-> 10-Formyltetrahydrofolate + H+ | cytosol | 3.5.4.9 | WP_054666247.1 | -
Formyltetrahydrofolate deformylase | 10-Formyltetrahydrofolate + H2O -> Formate + H+ + 5,6,7,8-Tetrahydrofolate | cytosol | 3.5.1.10 | WP_054668126.1 | -
Glycine Cleavage System | Glycine + NAD+ + 5,6,7,8-Tetrahydrofolate -> CO2 + 5,10-Methylenetetrahydrofolate + NADH + Ammonium | cytosol | 2.1.2.10 | WP_054667005.1 and WP_054667120.1 and WP_054667122.1 and WP_082393775.1 | -
Methylenetetrahydrofolate dehydrogenase (NADP) | 5,10-Methylenetetrahydrofolate + NADP+ <-> 5,10-Methenyltetrahydrofolate + NADPH | cytosol | 1.5.1.5 | WP_054666247.1 | -
Tetrahydrofolate aminomethyltransferase | H2O + 5,10-Methenyltetrahydrofolate -> 5-Formyltetrahydrofolate + H+ | cytosol | 2.1.2.10 | WP_054667621.1 | -
Methylenetetrahydrofolate dehydrogenase  NAD | 5,10-Methylenetetrahydrofolate + NAD+ -> 5,10-Methenyltetrahydrofolate + NADH | cytosol | 1.5.1.15 | WP_054666176.1 | -
5 10 methylenetetrahydrofolatereductase  NADPH | 2 H+ + 5,10-Methylenetetrahydrofolate + NADPH -> 5-Methyltetrahydrofolate + NADP+ | cytosol | 1.5.1.20 | WP_054667589.1 | -

Genes: WP_054668721.1, WP_054667553.1, WP_054664783.1, WP_054666424.1, F0P95_RS16645, WP_054668126.1, WP_054667005.1, WP_054667120.1, WP_054667122.1, WP_082393775.1, WP_054666247.1, WP_054666176.1, WP_054667589.1, WP_054667621.1

Subsystem: Folate Metabolism